Vesicle trafficking > post-Golgi trafficking > clathrin coated vesicle (CCV) machinery > AP-5 cargo adaptor complex
Oryza alta, MapMan bin assignment (PLAZA 5.0)

Identifier: 22.3.1.6
Parent bin: Vesicle trafficking > post-Golgi trafficking > clathrin coated vesicle (CCV) machinery
Child terms with annotated genes: Vesicle trafficking > post-Golgi trafficking > clathrin coated vesicle (CCV) machinery > AP-5 cargo adaptor complex > large subunit zeta (AP5Z) (2); Vesicle trafficking > post-Golgi trafficking > clathrin coated vesicle (CCV) machinery > AP-5 cargo adaptor complex > large subunit beta (AP5B) (2); Vesicle trafficking > post-Golgi trafficking > clathrin coated vesicle (CCV) machinery > AP-5 cargo adaptor complex > medium subunit mu (AP5M) (2)

Vesicle trafficking > post-Golgi trafficking > clathrin coated vesicle (CCV) machinery > AP-5 cargo adaptor complex > large subunit zeta (AP5Z) (2):
GWHGAZTO031577, GWHGAZTO045592

Vesicle trafficking > post-Golgi trafficking > clathrin coated vesicle (CCV) machinery > AP-5 cargo adaptor complex > large subunit beta (AP5B) (2):
- GWHGAZTO021553
- GWHGAZTO073176

Vesicle trafficking > post-Golgi trafficking > clathrin coated vesicle (CCV) machinery > AP-5 cargo adaptor complex > medium subunit mu (AP5M) (2):
GWHGAZTO015287, GWHGAZTO067158
